DTDP-L-rhamnose biosynthesis in Flagellimonas oceani

Class: Carbohydrate biosynthesis. Proteins placed by automatic annotation (unreviewed entries).

Member: dTDP-4-dehydrorhamnose 3,5-epimerase (EC 5.1.3.13). Genes: rfbC (GVT53_17435, A0A6G7J9G0)
  dTDP-4-dehydro-6-deoxy-alpha-D-glucose = dTDP-4-dehydro-beta-L-rhamnose [RHEA:16969]
Member: dTDP-4-dehydrorhamnose reductase (EC 1.1.1.133). Genes: GVT53_03595 (A0A6G7IZ15), rfbD (GVT53_17420, A0A6G7J6F2)
  dTDP-beta-L-rhamnose + NADP(+) = dTDP-4-dehydro-beta-L-rhamnose + NADPH + H(+) [RHEA:21796]
